# Histidine metabolism - Candidatus Johnevansia muelleri
KEGG pathway eme00340
Organism: Candidatus Johnevansia muelleri (Prokaryotes > Bacteria > other Gammaproteobacteria > Johnevansia)
Projected from a reference pathway through KEGG orthologs, so not all of it need apply to this organism.
Class: Metabolism > Amino acid metabolism

Histidine biosynthesis, PRPP => histidine (module M00026, complete in this genome):
(1) 5-Phospho-alpha-D-ribose 1-diphosphate <=> 1-(5-Phospho-D-ribosyl)-ATP. 1-(5-Phospho-D-ribosyl)-ATP + Diphosphate <=> ATP + 5-Phospho-alpha-D-ribose 1-diphosphate (R01071, EC 2.4.2.17). Catalysed by ATP phosphoribosyltransferase: hisG (CEM_351).
(2) 1-(5-Phospho-D-ribosyl)-ATP => Phosphoribosyl-AMP. 1-(5-Phospho-D-ribosyl)-ATP + H2O <=> Phosphoribosyl-AMP + Diphosphate (R04035, EC 3.6.1.31). Catalysed by phosphoribosyl-ATP pyrophosphohydrolase: hisE (CEM_054).
(3) Phosphoribosyl-AMP => 5-(5-Phospho-D-ribosylaminoformimino)-1-(5-phosphoribosyl)-imidazole-4-carboxamide. Phosphoribosyl-AMP + H2O <=> 5-(5-Phospho-D-ribosylaminoformimino)-1-(5-phosphoribosyl)-imidazole-4-carboxamide (R04037, EC 3.5.4.19). Catalysed by phosphoribosyl-AMP cyclohydrolase: hisI (CEM_154).
(4) 5-(5-Phospho-D-ribosylaminoformimino)-1-(5-phosphoribosyl)-imidazole-4-carboxamide <=> N-(5'-Phospho-D-1'-ribulosylformimino)-5-amino-1-(5''-phospho-D-ribosyl)-4-imidazolecarboxamide (R04640, EC 5.3.1.16). Catalysed by phosphoribosylformimino-5-aminoimidazole carboxamide ribotide isomerase: hisA (CEM_016).
(5) N-(5'-Phospho-D-1'-ribulosylformimino)-5-amino-1-(5''-phospho-D-ribosyl)-4-imidazolecarboxamide => D-erythro-1-(Imidazol-4-yl)glycerol 3-phosphate. N-(5'-Phospho-D-1'-ribulosylformimino)-5-amino-1-(5''-phospho-D-ribosyl)-4-imidazolecarboxamide + L-Glutamine <=> D-erythro-1-(Imidazol-4-yl)glycerol 3-phosphate + 1-(5'-Phosphoribosyl)-5-amino-4-imidazolecarboxamide + L-Glutamate (R04558, EC 4.3.2.10). Catalysed by imidazole glycerol-phosphate synthase subunit HisF: hisF (CEM_017); imidazole glycerol-phosphate synthase subunit HisH: hisH (CEM_015).
(6) D-erythro-1-(Imidazol-4-yl)glycerol 3-phosphate => 3-(Imidazol-4-yl)-2-oxopropyl phosphate. D-erythro-1-(Imidazol-4-yl)glycerol 3-phosphate <=> 3-(Imidazol-4-yl)-2-oxopropyl phosphate + H2O (R03457, EC 4.2.1.19). Catalysed by imidazoleglycerol-phosphate dehydratase: hisB (CEM_014).
(7) 3-(Imidazol-4-yl)-2-oxopropyl phosphate <=> L-Histidinol phosphate. L-Histidinol phosphate + 2-Oxoglutarate <=> 3-(Imidazol-4-yl)-2-oxopropyl phosphate + L-Glutamate (R03243, EC 2.6.1.9). Catalysed by histidinol-phosphate aminotransferase: hisC (CEM_019).
(8) L-Histidinol phosphate => L-Histidinol. L-Histidinol phosphate + H2O <=> L-Histidinol + Orthophosphate (R03013, EC 3.1.3.15). Catalysed by histidinol-phosphatase: serB (CEM_030).
(9) L-Histidinol => L-Histidinal. L-Histidinol + NAD+ <=> L-Histidinal + NADH + H+ (R03012, EC 1.1.1.23). Catalysed by histidinol dehydrogenase: hisD (CEM_352).
(10) L-Histidinal => L-Histidine. L-Histidinal + H2O + NAD+ <=> L-Histidine + NADH + H+ (R01163, EC 1.1.1.23). Catalysed by histidinol dehydrogenase: hisD.

Modules complete in this genome:
Histidine biosynthesis, PRPP => histidine (M00026)
